Organism: Planifilum fulgidum. Proteins placed by automatic annotation (unreviewed entries).

Sub-pathway: 1-deoxy-D-xylulose 5-phosphate from D-glyceraldehyde 3-phosphate and pyruvate
Step 1 of 1: 1-deoxy-D-xylulose-5-phosphate synthase (EC 2.2.1.7). Genes: dxs (SAMN04488025_10422, A0A1I2L381)
  D-glyceraldehyde 3-phosphate + pyruvate + H(+) = 1-deoxy-D-xylulose 5-phosphate + CO2 [RHEA:12605]

Pathway: 1-deoxy-D-xylulose 5-phosphate biosynthesis (metabolic intermediate biosynthesis) in Planifilum fulgidum.
